MapMan bin: Amino acid metabolism > biosynthesis > glutamate family > histidine > histidinol-phosphate aminotransferase
Species: Triticum turgidum
Database: MapMan bin assignment (PLAZA 5.0)
Identifier: 4.1.1.2.7
Parent bin: Amino acid metabolism > biosynthesis > glutamate family > histidine

Genes assigned to this bin (2):
- TRITD6Bv1G160710
- TRITD6Av1G173050
